# Solute transport > porins > outer membrane porin (OEP21)

Organism: Avicennia marina
Source: MapMan bin assignment (PLAZA 5.0)

Genes assigned to this bin (1):
- MSTRG.24916

Identifier: 24.4.2
Parent bin: Solute transport > porins
